Organism: Acinetobacter pseudolwoffii. Proteins placed by automatic annotation (unreviewed entries).

Member: anhydro-N-acetylmuramic acid kinase (EC 2.7.1.170). Genes: anmK (F906_02629, N9LWZ1)
  1,6-anhydro-N-acetyl-beta-muramate + ATP + H2O = N-acetyl-D-muramate 6-phosphate + ADP + H(+) [RHEA:24952]

Pathway: 1,6-anhydro-N-acetylmuramate degradation (amino-sugar metabolism) in Acinetobacter pseudolwoffii.
